Organism: Eucalyptus grandis
Source: MapMan bin assignment (PLAZA 5.0)

Genes assigned to this bin (3):
- LOC104443054 (pirin-like protein)
- LOC104448164 (pirin-like protein)
- LOC104448166 (pirin-like protein)

MapMan bin: RNA biosynthesis > transcriptional regulation > transcriptional co-regulator (Pirin)
Identifier: 15.5.54
Parent bin: RNA biosynthesis > transcriptional regulation
